PlantSEED subsystem: Chorismate biosynthesis

Organism: Carica papaya. PlantSEED functional roles with their genes and reactions; genes were assigned by protein similarity to curated Arabidopsis enzymes.

2-keto-3-deoxy-D-arabino-heptulosonate-7-phosphate synthase II (EC 2.5.1.54)
  genes: evm.model.supercontig_209.38, evm.model.supercontig_55.86, evm.model.supercontig_36.162
  H2O + Phosphoenolpyruvate + D-Erythrose4-phosphate => Phosphate + DAHP
3-dehydroquinate synthase (EC 4.2.3.4)
  genes: evm.model.supercontig_6.286
  DAHP => Phosphate + 5-Dehydroquinate
3-dehydroquinate dehydratase I (EC 4.2.1.10)
  genes: evm.model.supercontig_16.98
  5-Dehydroquinate <=> H2O + 3-Dehydroshikimate
Shikimate 5-dehydrogenase I alpha (EC 1.1.1.25)
  genes: evm.model.supercontig_16.98
  NADP + Shikimate <=> NADPH + H+ + 3-Dehydroshikimate
Shikimate kinase I (EC 2.7.1.71)
  genes: evm.model.supercontig_191.4
  ATP + Shikimate <=> ADP + H+ + 3-phosphoshikimate
5-Enolpyruvylshikimate-3-phosphate synthase (EC 2.5.1.19)
  genes: evm.model.supercontig_18.106
  Phosphoenolpyruvate + 3-phosphoshikimate <=> Phosphate + 5-O--1-Carboxyvinyl-3-phosphoshikimate
Chorismate synthase (EC 4.2.3.5)
  genes: evm.model.supercontig_53.71
  5-O--1-Carboxyvinyl-3-phosphoshikimate => Phosphate + Chorismate

Class: Amino acids

MetaCyc pathways covered: chorismate biosynthesis I; chorismate biosynthesis from 3-dehydroquinate